MapMan bin: PS > photorepiration > glyoxylate
Species: Eucalyptus grandis
Database: MapMan bin assignment (MapMan 3, Phytozome 201)
Identifier: 1.2.1005
Parent bin: PS > photorespiration

Genes assigned to this bin (1):
- glyoxylate
